Organism: Equus caballus

Receptors in cell-cell communication lists:
1. EGFR: listed by ConnectomeDB2025; inferred from the human pair; PMID 29606349
2. PLXNB2: listed by ConnectomeDB2025; inferred from the human pair; PMID 29100074

Ligand: ANG
Protein name: Angiogenin